Glycolysis in Brevibacillus fluminis

Class: Carbohydrate degradation. Proteins placed by automatic annotation (unreviewed entries).

Sub-pathway: D-glyceraldehyde 3-phosphate and glycerone phosphate from D-glucose
Step 2 of 4: glucose-6-phosphate isomerase (EC 5.3.1.9). Genes: pgi (EDM56_10970, A0A3M8DNM1), pgi (EDM56_01380, A0A3M8DW97)
  alpha-D-glucose 6-phosphate = beta-D-fructose 6-phosphate [RHEA:11816]
Step 3 of 4: diphosphate--fructose-6-phosphate 1-phosphotransferase (EC 2.7.1.90). Genes: pfp (EDM56_21775, A0A3M8D9L8)
  beta-D-fructose 6-phosphate + diphosphate = beta-D-fructose 1,6-bisphosphate + phosphate + H(+) [RHEA:13613]
Step 3 of 4: 6-phosphofructokinase (EC 2.7.1.11). Genes: pfkA (EDM56_10220, A0A3M8DRF7)
  beta-D-fructose 6-phosphate + ATP = beta-D-fructose 1,6-bisphosphate + ADP + H(+) [RHEA:16109]

Sub-pathway: D-glyceraldehyde 3-phosphate from glycerone phosphate
Step 1 of 1: triose-phosphate isomerase (EC 5.3.1.1). Genes: tpiA (EDM56_13690, A0A3M8DHZ1)
  D-glyceraldehyde 3-phosphate = dihydroxyacetone phosphate [RHEA:18585]

Sub-pathway: pyruvate from D-glyceraldehyde 3-phosphate
Step 2 of 5: phosphoglycerate kinase (EC 2.7.2.3). Genes: pgk (EDM56_13685, A0A3M8DKJ2)
  (2R)-3-phosphoglycerate + ATP = (2R)-3-phospho-glyceroyl phosphate + ADP [RHEA:14801]
Step 3 of 5: phosphoglycerate mutase (2,3-diphosphoglycerate-dependent) (EC 5.4.2.11); phosphoglycerate mutase (2,3-diphosphoglycerate-independent) (EC 5.4.2.12). Genes: gpmI (EDM56_13695, A0A3M8DJ56)
  (2R)-2-phosphoglycerate = (2R)-3-phosphoglycerate [RHEA:15901]
Step 4 of 5: phosphopyruvate hydratase (EC 4.2.1.11). Genes: eno (EDM56_13700, A0A3M8DHN4)
  (2R)-2-phosphoglycerate = phosphoenolpyruvate + H2O [RHEA:10164]
Step 5 of 5: pyruvate kinase (EC 2.7.1.40). Genes: pyk (EDM56_10215, A0A3M8DNA3)
  pyruvate + ATP = phosphoenolpyruvate + ADP + H(+) [RHEA:18157]
